Organism: Capsicum annuum
Source: MapMan bin assignment (PLAZA 5.0)

Isochorismate synthase (1):
CAN.G628.39

MapMan bin: Phytohormone action > salicylic acid > biosynthesis
Identifier: 11.8.1
Parent bin: Phytohormone action > salicylic acid
Child terms with annotated genes: Phytohormone action > salicylic acid > biosynthesis > isochorismate synthase (1)
